A KEGG organism pathway
Organism: Turicibacter sanguinis (Prokaryotes > Bacteria > other Bacillota > Turicibacter)
The steps and any description are KEGG's general ones. This genome's genes are matched to them by orthology.

Genes
* HLK68_04930: choloylglycine hydrolase family protein [K01442; EC 3.5.1.24]
* HLK68_07680: choloylglycine hydrolase family protein [K01442; EC 3.5.1.24]
* HLK68_08040: choloylglycine hydrolase family protein [K01442; EC 3.5.1.24]

The pathway described above: Secondary bile acid biosynthesis - Turicibacter sanguinis
KEGG pathway tsg00121
Class: Metabolism > Lipid metabolism
